Mzt2
Organism: Mus musculus (translated from human by orthology)
Evidence: text mining, prediction, high-throughput screens or automatic expansion of pathway diagrams; not curated as such by hand
Identifier: Q9CQ25
Protein name: Mitotic-spindle organizing protein 2

Text-mined or predicted regulation:
Transcription factors without a cited paper, each regulates transcription of Mzt2: Cebpa, E2f4, Egr1, Esr1, Ets1, Foxa1, Gata3, Stat1, Tfap2c [PAZAR, DoRothEA confidence D]; Ctcf [ENCODE-proximal, PAZAR, DoRothEA confidence D]